Organism: Acinetobacter pseudolwoffii. Proteins placed by automatic annotation (unreviewed entries).

Sub-pathway: menaquinol from 1,4-dihydroxy-2-naphthoate
Step 2 of 2: demethylmenaquinone methyltransferase (EC 2.1.1.163); 2-methoxy-6-polyprenyl-1,4-benzoquinol methylase (EC 2.1.1.201). Genes: ubiE (F906_02403, N9LXV3)
  a 2-demethylmenaquinol + S-adenosyl-L-methionine = a menaquinol + S-adenosyl-L-homocysteine + H(+) [RHEA:42640]
  a 2-methoxy-6-(all-trans-polyprenyl)benzene-1,4-diol + S-adenosyl-L-methionine = a 5-methoxy-2-methyl-3-(all-trans-polyprenyl)benzene-1,4-diol + S-adenosyl-L-homocysteine + H(+) [RHEA:28286]

Not placed at a step:
Member: 1,4-dihydroxy-2-naphthoyl-CoA synthase (EC 4.1.3.36). Genes: menB (F906_01261, N9KQ54)
  2-succinylbenzoyl-CoA + H(+) = 1,4-dihydroxy-2-naphthoyl-CoA + H2O [RHEA:26562]

Pathway: menaquinone biosynthesis (quinol/quinone metabolism) in Acinetobacter pseudolwoffii.
